One subsystem of phaeogem Aureococcus anophagefferens, a genome-scale metabolic model of Aureococcus anophagefferens: 3 reactions and 3 genes.

reaction | equation | compartment | EC | gene rule | PMID
2-dehydro-3-deoxy-D-gluconate-6-phosphate | 2-dehydro-3-deoxy-D-gluconate 6-phosphate => D-glyceraldehyde 3-phosphate + pyruvate | cytosol | - | EGB04576 | -
D-mannonate hydro-lyase | D-mannonate => H2O + 2-dehydro-3-deoxy-D-gluconate | cytosol | - | EGB09205 | -
D-mannonate dehydrogenase | D-mannonate + NAD+ <=> D-fructuronate + NADH + H+ | cytosol | - | EGB12778 | -

Genes: EGB04576, EGB09205, EGB12778

Subsystem: D-fructuronate degradation